Pathway: Plant-pathogen interaction - Carex rostrata (bottle sedge)
KEGG pathway crot04626
Organism: Carex rostrata (bottle sedge) (Eukaryotes > Plants > Monocots > Sedge family)
The steps and any description are KEGG's general ones. This genome's genes are matched to them by orthology.
Only part of this genome's gene assignments is listed here.
Class: Organismal Systems > Environmental adaptation

Interactions and regulation (reference wiring, genes placed by orthology):
Calcium cation activates 144567318 [CML].
Calcium cation indirectly activates 144566993 [MPK4].
MKK6 activates 144566993 [MPK4] by phosphorylation.

Genes:
144576232: putative cysteine protease RD19D [K01373; EC 3.4.22.41]
RABE1B (144566707): elongation factor Tu [K02358]
144569849: elongation factor Tu [K02358]
MKK6 (144572188): mitogen-activated protein kinase kinase 1 [K04368; EC 2.7.12.2]
SHD (144556464): heat shock protein 90kDa beta [K09487]
144567318: calcium-binding protein CML [K13448]
144566993: mitogen-activated protein kinase 4 [K20600; EC 2.7.11.24]
